Enzyme classification > EC_3 hydrolases > EC_3.1 hydrolase acting on ester bond
Sequoiadendron giganteum, MapMan bin assignment (PLAZA 5.0)

Identifier: 50.3.1
Parent bin: Enzyme classification > EC_3 hydrolases

Genes assigned to this bin (42):
SEGI_08969, SEGI_17226, SEGI_35043, SEGI_14234, SEGI_25426, SEGI_41525, SEGI_06239, SEGI_13484, SEGI_26743, SEGI_18943, SEGI_17490, SEGI_01174, SEGI_26749, SEGI_08918, SEGI_08017, SEGI_41082, SEGI_03583, SEGI_07331, SEGI_20349, SEGI_15580, SEGI_31639, SEGI_37438, SEGI_28657, SEGI_20525, SEGI_13354,
SEGI_40253, SEGI_38487, SEGI_26184, SEGI_25472, SEGI_28193, SEGI_06315, SEGI_20258, SEGI_02077, SEGI_19911, SEGI_01806, SEGI_20154, SEGI_37785, SEGI_10016, SEGI_18327, SEGI_20719, SEGI_24326, SEGI_24278
